# Vesicle trafficking > post-Golgi trafficking > target membrane fusion > membrane fusion complexes > Qc-type SNARE components > SFT12-group component

Organism: Avicennia marina
Source: MapMan bin assignment (PLAZA 5.0)

Genes assigned to this bin (2):
- MSTRG.9688
- MSTRG.11484

Identifier: 22.3.5.1.4.5
Parent bin: Vesicle trafficking > post-Golgi trafficking > target membrane fusion > membrane fusion complexes > Qc-type SNARE components
